Coenzyme F0 biosynthesis in Nocardioides silvaticus

Class: Cofactor biosynthesis. Proteins placed by automatic annotation (unreviewed entries).

Member: 5-amino-6-(D-ribitylamino)uracil--L-tyrosine 4-hydroxyphenyl transferase (EC 2.5.1.147); 7,8-didemethyl-8-hydroxy-5-deazariboflavin synthase (EC 4.3.1.32). Genes: fbiC (DJ010_03300, A0A316TLZ1)
  5-amino-6-(D-ribitylamino)uracil + L-tyrosine + S-adenosyl-L-methionine = 5-amino-5-(4-hydroxybenzyl)-6-(D-ribitylimino)-5,6-dihydrouracil + 2-iminoacetate + 5'-deoxyadenosine + L-methionine + H(+) [RHEA:55200]
  5-amino-5-(4-hydroxybenzyl)-6-(D-ribitylimino)-5,6-dihydrouracil + S-adenosyl-L-methionine = 7,8-didemethyl-8-hydroxy-5-deazariboflavin + 5'-deoxyadenosine + L-methionine + NH4(+) + H(+) [RHEA:55204]
